Folate Metabolism in Thauera chlorobenzoica 3CB1
Subsystem of EMBL GEMs Thauera chlorobenzoica 3CB1, a genome-scale metabolic model of Thauera chlorobenzoica 3CB1. It holds 13 reactions and 18 genes.
The model file names no subsystems; reactions are grouped by the subsystem or pathway that their identifiers have in BiGG, VMH, KEGG or MetaCyc, so a group may be only a fragment of its pathway.

1. Glycolaldehyde dehydrogenase (GCALDD), EC 1.2.1.21
   Glycolaldehyde + H2O + NAD+ -> Glycolate + 2 H+ + NADH  (cytosol)
   Genes: WP_075148383.1

2. 2-amino-4-hydroxy-6-hydroxymethyldihydropteridine diphosphokinase (HPPK)
   ATP + 2 Amino 4 hydroxy 6 hydroxymethyl 7 8 dihydropteridine -> AMP + H+ + 2 Amino 4 hydroxy 6 hydroxymethyl 7 8 dihydropteridine diphosphate  (cytosol)
   Genes: WP_075148243.1

3. Dihydropteroate synthase (FOLD3), EC 2.5.1.15
   4-Aminobenzoate + 2 Amino 4 hydroxy 6 hydroxymethyl 7 8 dihydropteridine diphosphate -> Dihydropteroate + Diphosphate  (cytosol)
   Genes: WP_075149075.1

4. Dihydrofolate reductase (DHFOR2)
   7,8-Dihydrofolate + NADP+ <-> NADPH + Folate  (cytosol)
   Genes: WP_075148142.1

5. Folate reductase (FOLR2), EC 1.5.1.3
   NADPH + Folate -> 7,8-Dihydrofolate + NADP+  (cytosol)
   Genes: WP_075148142.1

6. Aminomethyltransferase (FOMETRi), EC 2.1.2.10
   5-Formyltetrahydrofolate + H+ -> H2O + 5,10-Methenyltetrahydrofolate  (cytosol)
   Genes: WP_075147865.1

7. Methenyltetrahydrofolate cyclohydrolase (MTHFC), EC 3.5.4.9
   H2O + 5,10-Methenyltetrahydrofolate <-> 10-Formyltetrahydrofolate + H+  (cytosol)
   Genes: WP_075149197.1

8. Formyltetrahydrofolate deformylase (FTHFD), EC 3.5.1.10
   10-Formyltetrahydrofolate + H2O -> Formate + H+ + 5,6,7,8-Tetrahydrofolate  (cytosol)
   Genes: WP_075147731.1

9. Glycine Cleavage System (GLYCL), EC 2.1.2.10
   Glycine + NAD+ + 5,6,7,8-Tetrahydrofolate -> CO2 + 5,10-Methylenetetrahydrofolate + NADH + Ammonium  (cytosol)
   Genes: (WP_075148569.1 and WP_075149153.1 and WP_075149155.1 and WP_083945257.1) or (WP_075148569.1 and WP_075149207.1 and WP_075149208.1 and WP_075149209.1) or (WP_075149203.1 and WP_075149207.1 and WP_075149208.1 and WP_075149209.1)

10. Methylenetetrahydrofolate dehydrogenase (NADP) (MTHFD), EC 1.5.1.5
   5,10-Methylenetetrahydrofolate + NADP+ <-> 5,10-Methenyltetrahydrofolate + NADPH  (cytosol)
   Genes: WP_075149197.1

11. Tetrahydrofolate aminomethyltransferase (THFAT), EC 2.1.2.10
   H2O + 5,10-Methenyltetrahydrofolate -> 5-Formyltetrahydrofolate + H+  (cytosol)
   Genes: WP_075149359.1

12. 5 formethyltetrahydrofolate cyclo ligase (FTHFCL), EC 6.3.3.2
   5-Formyltetrahydrofolate + ATP -> ADP + 5,10-Methenyltetrahydrofolate + Phosphate  (cytosol)
   Genes: WP_075147865.1

13. 5 10 methylenetetrahydrofolatereductase  NADPH (MTHFR3), EC 1.5.1.20
   2 H+ + 5,10-Methylenetetrahydrofolate + NADPH -> 5-Methyltetrahydrofolate + NADP+  (cytosol)
   Genes: WP_075146965.1 or WP_083945236.1